Chorismate biosynthesis in Sinanaerobacter chloroacetimidivorans

Class: Metabolic intermediate biosynthesis. Proteins placed by automatic annotation (unreviewed entries).

Sub-pathway: chorismate from D-erythrose 4-phosphate and phosphoenolpyruvate
Step 2 of 7: 3-dehydroquinate synthase (EC 4.2.3.4). Genes: aroB (KCX82_02585, A0A8J8AZP6), aroB (KCX82_19865, A0A8J8B5A2)
  7-phospho-2-dehydro-3-deoxy-D-arabino-heptonate = 3-dehydroquinate + phosphate [RHEA:21968]
Step 3 of 7: 3-dehydroquinate dehydratase (EC 4.2.1.10). Genes: aroQ (KCX82_07430, A0A8J8B1G1)
  3-dehydroquinate = 3-dehydroshikimate + H2O [RHEA:21096]
Step 4 of 7: shikimate dehydrogenase (NADP(+)) (EC 1.1.1.25). Genes: aroE (KCX82_19870, A0A8J8B3U9)
  shikimate + NADP(+) = 3-dehydroshikimate + NADPH + H(+) [RHEA:17737]
Step 5 of 7: shikimate kinase (EC 2.7.1.71). Genes: aroK (KCX82_10905, A0A8J7W0Y2), aroK (KCX82_08810, A0A8J8B1S1)
  shikimate + ATP = 3-phosphoshikimate + ADP + H(+) [RHEA:13121]
Step 6 of 7: 3-phosphoshikimate 1-carboxyvinyltransferase (EC 2.5.1.19). Genes: aroA (KCX82_02570, A0A8J7W0I8)
  3-phosphoshikimate + phosphoenolpyruvate = 5-O-(1-carboxyvinyl)-3-phosphoshikimate + phosphate [RHEA:21256]
Step 7 of 7: chorismate synthase (EC 4.2.3.5). Genes: aroC (KCX82_02580, A0A8J8B0F5)
  5-O-(1-carboxyvinyl)-3-phosphoshikimate = chorismate + phosphate [RHEA:21020]
